Carbohydrate-active enzymes of one genome, by CAZy family (locus or protein name [GenBank protein]).
Glycoside Hydrolases (GH) in 18 proteins; GlycosylTransferases (GT) in 25 proteins; Carbohydrate Esterases (CE) in 5 proteins; Carbohydrate-Binding Modules (CBM) in 3 proteins

GH3 (1): AN902_03335 [ALF57214.1]
GH13 (2): AN902_00240 [ALF56651.1]; AN902_08715 [ALF58151.1]
GH15 (1): AN902_10095 [ALF58400.1]
GH18 (1): AN902_03535 [ALF57249.1]
GH25 (1): AN902_00330 [ALF56669.1]
GH32 (1): AN902_09070 [ALF58217.1]
GH33 (1): AN902_01950 [ALF56960.1]
GH76 (1): AN902_03695 [ALF58513.1]
GH77 (1): AN902_07410 [ALF57928.1]
GH183 (1): AN902_01000 [ALF56784.1]
GHnc (4): AN902_09435 [ALF58284.1]; AN902_09590 [ALF58312.1]; AN902_10000 [ALF58384.1]; AN902_09905 [ALF58367.1]
GT2 (4): AN902_04820 [ALF57469.1]; AN902_03200 [ALF57189.1]; AN902_00550 [ALF58478.1]; AN902_02520 [ALF57066.1]
GT4 (6): AN902_06795 [ALF57819.1]; AN902_01310 [ALF56841.1]; AN902_09060 [ALF58215.1]; AN902_03300 [ALF57208.1]; AN902_05640 [ALF57615.1]; AN902_01515 [ALF56879.1]
GT20 (1): AN902_04225 [ALF57373.1]
GT28 (1): AN902_06680 [ALF57797.1]
GT35 (1): AN902_06450 [ALF57754.1]
GT39 (1): AN902_09620 [ALF58317.1]
GT51 (2): AN902_01045 [ALF56791.1]; AN902_10125 [ALF58406.1]
GT53 (1): AN902_00505 [ALF56699.1]
GT81 (1): AN902_09085 [ALF58220.1]
GT85 (1): AN902_00510 [ALF56700.1]
GT87 (3): AN902_03005 [ALF57155.1]; AN902_03910 (fragment) [ALF57317.1]; AN902_03225 [ALF57194.1]
GT89 (1): AN902_03215 [ALF57192.1]
GT119 (2): AN902_06685 [ALF57798.1]; AN902_00180 [ALF56641.1]
CE1 (2): AN902_03230 [ALF57195.1]; AN902_03220 [ALF57193.1]
CE9 (1): AN902_10235 [ALF58425.1]
CE14 (2): AN902_09380 [ALF58275.1]; AN902_09150 [ALF58233.1]
CBM48+GH13 (3): AN902_09485 [ALF58605.1]; AN902_08720 [ALF58152.1]; AN902_06550 [ALF57773.1]

Together, these records describe Corynebacterium pseudotuberculosis PO269-5.